Peptidoglycan biosynthesis in Leptospira bandrabouensis

Class: Cell wall biogenesis. Proteins placed by automatic annotation (unreviewed entries).

Member: D-alanine--D-alanine ligase (EC 6.3.2.4). Genes: ddl (EHR08_13580, A0A6H3NSY1)
  2 D-alanine + ATP = D-alanyl-D-alanine + ADP + phosphate + H(+) [RHEA:11224]
Member: UDP-N-acetylmuramate dehydrogenase (EC 1.3.1.98). Genes: murB (EHR08_04880, A0A6H3NVR7)
  UDP-N-acetyl-alpha-D-muramate + NADP(+) = UDP-N-acetyl-3-O-(1-carboxyvinyl)-alpha-D-glucosamine + NADPH + H(+) [RHEA:12248]
Member: glutamate racemase (EC 5.1.1.3). Genes: murI (EHR08_18605, A0A6H3NMQ4)
  L-glutamate = D-glutamate [RHEA:12813]
Member: UDP-N-acetylmuramoyl-L-alanine--D-glutamate ligase (EC 6.3.2.9). Genes: murD (EHR08_10885, A0A6H3NWJ0)
  UDP-N-acetyl-alpha-D-muramoyl-L-alanine + D-glutamate + ATP = UDP-N-acetyl-alpha-D-muramoyl-L-alanyl-D-glutamate + ADP + phosphate + H(+) [RHEA:16429]
Member: UDP-N-acetylglucosamine 1-carboxyvinyltransferase (EC 2.5.1.7). Genes: murA (EHR08_18835, A0A6H3NIR9)
  phosphoenolpyruvate + UDP-N-acetyl-alpha-D-glucosamine = UDP-N-acetyl-3-O-(1-carboxyvinyl)-alpha-D-glucosamine + phosphate [RHEA:18681]
Member: UDP-N-acetylmuramate--L-alanine ligase (EC 6.3.2.8). Genes: murC (EHR08_14105, A0A6H3NKY1)
  UDP-N-acetyl-alpha-D-muramate + L-alanine + ATP = UDP-N-acetyl-alpha-D-muramoyl-L-alanine + ADP + phosphate + H(+) [RHEA:23372]
Member: UDP-N-acetylmuramoyl-L-alanyl-D-glutamate--2,6-diaminopimelate ligase (EC 6.3.2.13). Genes: murE (EHR08_14085, A0A6H3NPB5)
  UDP-N-acetyl-alpha-D-muramoyl-L-alanyl-D-glutamate + meso-2,6-diaminopimelate + ATP = UDP-N-acetyl-alpha-D-muramoyl-L-alanyl-gamma-D-glutamyl-meso-2,6-diaminopimelate + ADP + phosphate + H(+) [RHEA:23676]
Member: UDP-N-acetylmuramoyl-tripeptide--D-alanyl-D-alanine ligase (EC 6.3.2.10). Genes: murF (EHR08_14120, A0A6H3NTZ2)
  D-alanyl-D-alanine + UDP-N-acetyl-alpha-D-muramoyl-L-alanyl-gamma-D-glutamyl-meso-2,6-diaminopimelate + ATP = UDP-N-acetyl-alpha-D-muramoyl-L-alanyl-gamma-D-glutamyl-meso-2,6-diaminopimeloyl-D-alanyl-D-alanine + ADP + phosphate + H(+) [RHEA:28374]
Member: phospho-N-acetylmuramoyl-pentapeptide-transferase (EC 2.7.8.13). Genes: mraY (EHR08_14090, A0A6H3NLK6)
  UDP-N-acetyl-alpha-D-muramoyl-L-alanyl-gamma-D-glutamyl-meso-2,6-diaminopimeloyl-D-alanyl-D-alanine + di-trans,octa-cis-undecaprenyl phosphate = di-trans,octa-cis-undecaprenyl diphospho-N-acetyl-alpha-D-muramoyl-L-alanyl-D-glutamyl-meso-2,6-diaminopimeloyl-D-alanyl-D-alanine + UMP [RHEA:28386]
Member: undecaprenyldiphospho-muramoylpentapeptide beta-N-acetylglucosaminyltransferase (EC 2.4.1.227). Genes: murG (EHR08_14100, A0A6H3NSC0)
  di-trans,octa-cis-undecaprenyl diphospho-N-acetyl-alpha-D-muramoyl-L-alanyl-D-glutamyl-meso-2,6-diaminopimeloyl-D-alanyl-D-alanine + UDP-N-acetyl-alpha-D-glucosamine = di-trans,octa-cis-undecaprenyl diphospho-[N-acetyl-alpha-D-glucosaminyl-(1->4)]-N-acetyl-alpha-D-muramoyl-L-alanyl-D-glutamyl-meso-2,6-diaminopimeloyl-D-alanyl-D-alanine + UDP + H(+) [RHEA:31227]
Other members. Genes: murJ (EHR08_10055, A0A6H3NT82)
